Organism: Haloferax litoreum. Proteins placed by automatic annotation (unreviewed entries).

Sub-pathway: 5-phospho-alpha-D-ribose 1-diphosphate from D-ribose 5-phosphate (route I)
Step 1 of 1: ribose-phosphate diphosphokinase (EC 2.7.6.1). Genes: prs (GJR96_04080, A0A6A8GDF7)
  D-ribose 5-phosphate + ATP = 5-phospho-alpha-D-ribose 1-diphosphate + AMP + H(+) [RHEA:15609]

Pathway: 5-phospho-alpha-D-ribose 1-diphosphate biosynthesis (metabolic intermediate biosynthesis) in Haloferax litoreum.
